Pathway: Peroxisome - Brevibacillus parabrevis
KEGG pathway bpab04146
Organism: Brevibacillus parabrevis (Prokaryotes > Bacteria > Bacilli > Brevibacillus)
Genes are placed on KEGG's reference pathway by orthology. The organism may not use every step.
Class: Cellular Processes > Transport and catabolism

Genes
  PSE45_08360: AMP-binding protein [K01897; EC 6.2.1.3]
  PSE45_13760: long-chain-fatty-acid--CoA ligase [K01897; EC 6.2.1.3]
  icd (PSE45_06810): NADP-dependent isocitrate dehydrogenase [K00031; EC 1.1.1.42]
  PSE45_17795: hydroxymethylglutaryl-CoA lyase [K01640; EC 4.1.3.4]
  PSE45_14215: catalase [K03781; EC 1.11.1.6]
  PSE45_14350: catalase [K03781; EC 1.11.1.6]
  PSE45_04850: superoxide dismutase family protein [K04565; EC 1.15.1.1]
  PSE45_05090: superoxide dismutase [K04564; EC 1.15.1.1]
  PSE45_08930: superoxide dismutase [K04564; EC 1.15.1.1]
